Organism: Hordeum vulgare
Source: MapMan bin assignment (PLAZA 5.0)

Complex (2):
Horvu_MOREX_2H01G261100, Horvu_MOREX_6H01G335900

Channel (2):
Horvu_MOREX_1H01G276100, Horvu_MOREX_1H01G276300

Co-chaperone (1):
Horvu_MOREX_2H01G459700

AAA-ATPase motor complex (5):
Horvu_MOREX_1H01G116900, Horvu_MOREX_1H01G529200, Horvu_MOREX_2H01G486800, Horvu_MOREX_7H01G540600, Horvu_MOREX_Un01G103200

Redox regulon complex (4):
Horvu_MOREX_4H01G003300, Horvu_MOREX_4H01G003900, Horvu_MOREX_6H01G532100, Horvu_MOREX_5H01G430600

Regulatory factor (2):
Horvu_MOREX_7H01G197000, Horvu_MOREX_3H01G431700

Interconnecting (1):
Horvu_MOREX_3H01G141100

MapMan bin: Protein translocation > chloroplast > inner envelope TIC translocation system
Identifier: 23.1.3
Parent bin: Protein translocation > chloroplast
Child terms with annotated genes: Protein translocation > chloroplast > inner envelope TIC translocation system > TIC-20 complex (2); Protein translocation > chloroplast > inner envelope TIC translocation system > translocation channel (Tic110) (2); Protein translocation > chloroplast > inner envelope TIC translocation system > co-chaperone (Tic40) (1); Protein translocation > chloroplast > inner envelope TIC translocation system > AAA-ATPase motor complex (5); Protein translocation > chloroplast > inner envelope TIC translocation system > redox regulon complex (4); Protein translocation > chloroplast > inner envelope TIC translocation system > regulatory factor (Tic22) (2); Protein translocation > chloroplast > inner envelope TIC translocation system > TOC-TIC interconnecting protein (Tic236) (1)
